Organism: Punica granatum
Source: MapMan bin assignment (PLAZA 5.0)

Genes assigned to this bin (1):
- PGR142G1667

MapMan bin: Coenzyme metabolism > FMN/FAD biosynthesis > FAD synthetase (RibF)
Identifier: 7.10.11
Parent bin: Coenzyme metabolism > FMN/FAD biosynthesis
